# Protein homeostasis > proteolysis > serine-type peptidase activities > S8-class protease (subtilisin) families > protease (SBT5)

Organism: Setaria viridis
Source: MapMan bin assignment (PLAZA 5.0)

Genes assigned to this bin (8):
LOC117852697 LOC117852175 LOC117842089 LOC117858402 LOC117845756 LOC117859120 LOC117855702 LOC117861482

Identifier: 19.4.2.1.5
Parent bin: Protein homeostasis > proteolysis > serine-type peptidase activities > S8-class protease (subtilisin) families
